Pathway: O-Antigen nucleotide sugar biosynthesis - Sphingomonas aliaeris
KEGG pathway sari00541
Organism: Sphingomonas aliaeris (Prokaryotes > Bacteria > Alphaproteobacteria > Sphingomonas)
Derived from the reference map by orthology, which does not show that the pathway is active here.
Class: Metabolism > Glycan biosynthesis and metabolism

UDP-ManNAcA biosynthesis, UDP-GlcNAc => UDP-ManNAcA (module M01014, complete in this genome)
1) UDP-N-acetyl-alpha-D-glucosamine <=> UDP-N-acetyl-D-mannosamine (R00420, EC 5.1.3.14). Catalysed by UDP-N-acetylglucosamine 2-epimerase (non-hydrolysing): wecB (H5J25_07635).
2) UDP-N-acetyl-D-mannosamine => UDP-N-acetyl-D-mannosaminouronate. UDP-N-acetyl-D-mannosamine + 2 NAD+ + H2O <=> UDP-N-acetyl-D-mannosaminouronate + 2 NADH + 2 H+ (R03317, EC 1.1.1.336). Catalysed by UDP-N-acetyl-D-mannosaminuronic acid dehydrogenase: wecC (H5J25_07630).

dTDP-L-Rha biosynthesis, Glc-1P => dTDP-L-Rha (module M00793, partly present)
1) D-Glucose 1-phosphate => dTDP-glucose. dTTP + D-Glucose 1-phosphate <=> Diphosphate + dTDP-glucose (R02328, EC 2.7.7.24). Catalysed by glucose-1-phosphate thymidylyltransferase: rfbA (H5J25_18230).
2) dTDP-glucose => dTDP-4-oxo-6-deoxy-D-glucose. dTDP-glucose <=> dTDP-4-oxo-6-deoxy-D-glucose + H2O (R06513, EC 4.2.1.46). Catalysed by dTDP-glucose 4,6-dehydratase: rfbB (H5J25_18220).
3) dTDP-4-oxo-6-deoxy-D-glucose <=> dTDP-4-dehydro-beta-L-rhamnose (R06514, EC 5.1.3.13). Catalysed by dTDP-4-dehydrorhamnose 3,5-epimerase: H5J25_07445, rfbC (H5J25_18215).
4) dTDP-4-dehydro-beta-L-rhamnose => dTDP-L-rhamnose. Reaction R02777. No gene is listed for this step.

CDP-Tyv biosynthesis, Glc-1P => CDP-Par => CDP-Tyv (module M01029, partly present)
1) D-Glucose 1-phosphate <=> CDP-glucose. CTP + D-Glucose 1-phosphate <=> Diphosphate + CDP-glucose (R00956, EC 2.7.7.33). Catalysed by glucose-1-phosphate cytidylyltransferase: rfbF (H5J25_07460).
2) CDP-glucose => CDP-4-dehydro-6-deoxy-D-glucose. CDP-glucose <=> CDP-4-dehydro-6-deoxy-D-glucose + H2O (R02426, EC 4.2.1.45). Catalysed by CDP-glucose 4,6-dehydratase: rfbG (H5J25_07455).
3) CDP-4-dehydro-6-deoxy-D-glucose => CDP-4-dehydro-3,6-dideoxy-D-glucose. Reaction R03391 or R03392. No gene is listed for this step.
4) CDP-4-dehydro-3,6-dideoxy-D-glucose => CDP-3,6-dideoxy-D-glucose. Reaction R04265. No gene is listed for this step.
5) CDP-3,6-dideoxy-D-glucose <=> CDP-3,6-dideoxy-D-mannose (R04266, EC 5.1.3.10). Catalysed by CDP-paratose 2-epimerase: H5J25_14620.

UDP-GalNAcA biosynthesis, UDP-GlcNAc => UDP-GalNAcA (module M01036, partly present)
1) UDP-N-acetyl-alpha-D-glucosamine => UDP-N-acetyl-2-amino-2-deoxy-D-glucuronate. UDP-N-acetyl-alpha-D-glucosamine + 2 NAD+ + H2O <=> UDP-N-acetyl-2-amino-2-deoxy-D-glucuronate + 2 NADH + 2 H+ (R00421, EC 1.1.1.136). Catalysed by UDP-N-acetyl-D-glucosamine/UDP-N-acetyl-D-galactosamine dehydrogenase: H5J25_07505.
2) UDP-N-acetyl-2-amino-2-deoxy-D-glucuronate <=> UDP-N-acetyl-D-galactosaminuronic acid. Reaction R08706. No gene is listed for this step.
3) From the substrate of step 1: UDP-N-acetyl-alpha-D-glucosamine => UDP-N-acetyl-D-galactosamine. Reaction R00418. No gene is listed for this step.
4) UDP-N-acetyl-D-galactosamine => UDP-N-acetyl-D-galactosaminuronic acid. UDP-N-acetyl-D-galactosamine + 2 NAD+ + H2O <=> UDP-N-acetyl-D-galactosaminuronic acid + 2 NADH + 2 H+ (R06894, EC 1.1.1.-). Catalysed by UDP-N-acetyl-D-glucosamine/UDP-N-acetyl-D-galactosamine dehydrogenase: H5J25_07505.

Further reactions
  UDP-glucose => UDP-glucuronate. UDP-glucose + H2O + 2 NAD+ <=> UDP-glucuronate + 2 NADH + 2 H+ (R00286, EC 1.1.1.22). Catalysed by UDPglucose 6-dehydrogenase: H5J25_01535.
  D-Mannose 1-phosphate <=> GDP-mannose. GTP + D-Mannose 1-phosphate <=> Diphosphate + GDP-mannose (R00885, EC 2.7.7.13). Catalysed by mannose-1-phosphate guanylyltransferase / mannose-6-phosphate isomerase: H5J25_13080.
  D-Glucose 1-phosphate <=> UDP-glucose. UTP + D-Glucose 1-phosphate <=> Diphosphate + UDP-glucose (R00289, EC 2.7.7.9). Catalysed by UTP--glucose-1-phosphate uridylyltransferase: galU (H5J25_03185).
  N-Acetyl-alpha-D-glucosamine 1-phosphate => UDP-N-acetyl-alpha-D-glucosamine. UTP + N-Acetyl-alpha-D-glucosamine 1-phosphate <=> Diphosphate + UDP-N-acetyl-alpha-D-glucosamine (R00416, EC 2.7.7.23). Catalysed by bifunctional UDP-N-acetylglucosamine pyrophosphorylase / glucosamine-1-phosphate N-acetyltransferase: glmU (H5J25_07360).

Other genes on the map
  H5J25_07700: NAD(P)-dependent oxidoreductase [K01784; EC 5.1.3.2]
  galE (H5J25_17185): UDP-glucose 4-epimerase GalE [K01784; EC 5.1.3.2]
  glf (H5J25_13665): UDP-galactopyranose mutase [K01854; EC 5.4.99.9]
  H5J25_14530: NAD(P)-binding protein [K01854; EC 5.4.99.9]
  H5J25_07395: GDP-mannose 4,6-dehydratase [K08679; EC 5.1.3.6]
  H5J25_16425: class I mannose-6-phosphate isomerase [K01809; EC 5.3.1.8]
  H5J25_16705: phosphomannomutase/phosphoglucomutase [K01840; EC 5.4.2.8]

Modules complete in this genome
  UDP-ManNAcA biosynthesis, UDP-GlcNAc => UDP-ManNAcA (M01014)
